Riboflavin metabolism in Synechococcus sp. PCC 6312
Subsystem of KBase model GCF_000316685.1, a genome-scale metabolic model of Synechococcus sp. PCC 6312. It holds 9 reactions and 5 genes.
The model file names no subsystems; reactions are grouped by the subsystem or pathway that their identifiers have in BiGG, VMH, KEGG or MetaCyc, so a group may be only a fragment of its pathway.

reaction | equation | compartment | EC | gene rule | PMID
rxn05040_c0: D-ribulose 5-phosphate formate-lyase (L-3,4-dihydroxybutan-2-one 4-phosphate-forming) | D-Ribulose5-phosphate -> Formate + H+ + 3-4-dihydroxy-2-butanone4-phosphate | cytosol | 4.1.99.12 | SYN6312_RS10440 | -
rxn03080_c0: 5-amino-6-(D-ribitylamino)uracil butanedionetransferase | 4--1-D-Ribitylamino-5-aminouracil + 3-4-dihydroxy-2-butanone4-phosphate <-> 2 H2O + Phosphate + H+ + 6-7-Dimethyl-8--1-D-ribityllumazine | cytosol | 2.5.1.78 | SYN6312_RS04480 | -
rxn00048_c0: 6,7-Dimethyl-8-(1-D-ribityl)lumazine:6,7-dimethyl-8-(1-D-ribityl)lumazine 2,3-butanediyltransferase | H+ + 2 6-7-Dimethyl-8--1-D-ribityllumazine -> Riboflavin + 4--1-D-Ribitylamino-5-aminouracil | cytosol | 2.5.1.9 | SYN6312_RS01015 | -
rxn00392_c0: ATP:riboflavin 5'-phosphotransferase | ATP + Riboflavin <-> ADP + FMN + H+ | cytosol | 2.7.1.26 | SYN6312_RS02310 | -
rxn00122_c0: ATP:FMN adenylyltransferase | ATP + FMN -> PPi + FAD | cytosol | 2.7.7.2 | SYN6312_RS02310 | -
rxn00300_c0: GTP 7,8-8,9-dihydrolase (diphosphate-forming) | 3 H2O + GTP -> PPi + Formate + 3 H+ + 2,5-Diamino-6-(5'-phosphoribosylamino)-4-pyrimidineone | cytosol | 3.5.4.25 | SYN6312_RS10440 | -
rxn02475_c0: 2,5-Diamino-6-hydroxy-4-(5-phosphoribosylamino)-pyrimidine 2-aminohydrolase | H2O + H+ + 2,5-Diamino-6-(5'-phosphoribosylamino)-4-pyrimidineone -> NH3 + 5-Amino-6--5-phosphoribosylaminouracil | cytosol | 3.5.4.26 | SYN6312_RS01220 | -
rxn02474_c0: 5-amino-6-(5-phosphoribitylamino)uracil:NADP+ 1'-oxidoreductase | NADP + 5-Amino-6--5-phosphoribitylaminouracil <-> NADPH + H+ + 5-Amino-6--5-phosphoribosylaminouracil | cytosol | 1.1.1.193 | SYN6312_RS01220 | -
rxn05039_c0: pyrimidine phosphatase | H2O + 5-Amino-6--5-phosphoribitylaminouracil -> Phosphate + 4--1-D-Ribitylamino-5-aminouracil | cytosol | 3.1.3.-, 3.1.3.104 | - | -